Organism: Spermophilus dauricus. Proteins placed by automatic annotation (unreviewed entries).

Sub-pathway: serotonin from L-tryptophan
Step 1 of 2: tryptophan 5-monooxygenase (EC 1.14.16.4). Genes: ENSSDAG00000006671.1 (A0A8C9PGZ2), ENSSDAG00000012127.1 (A0A8C9UPT5)
  (6R)-L-erythro-5,6,7,8-tetrahydrobiopterin + L-tryptophan + O2 = 5-hydroxy-L-tryptophan + (4aS,6R)-4a-hydroxy-L-erythro-5,6,7,8-tetrahydrobiopterin [RHEA:16709]

Pathway: serotonin biosynthesis (aromatic compound metabolism) in Spermophilus dauricus.
